# Benzoate degradation - Anaeromyxobacter sp. Fw109-5
KEGG pathway afw00362
Organism: Anaeromyxobacter sp. Fw109-5 (Prokaryotes > Bacteria > Myxococcota > Anaeromyxobacter)
Derived from the reference map by orthology, which does not show that the pathway is active here.
Class: Metabolism > Xenobiotics biodegradation and metabolism

Reactions:
* Cyclohexane-1-carboxylate => trans-4-Hydroxycyclohexanecarboxylate. Cyclohexane-1-carboxylate + 2 Reduced ferredoxin + Oxygen + 2 H+ <=> trans-4-Hydroxycyclohexanecarboxylate + 2 Oxidized ferredoxin + H2O (R13327, EC 1.14.15.40). Catalysed by 3-phenylpropionate/trans-cinnamate dioxygenase ferredoxin reductase component: Anae109_1586; ferredoxin, 2Fe-2S: Anae109_0642.
* 2-Hydroxymuconate <=> gamma-Oxalocrotonate (R03966, EC 5.3.2.6). Catalysed by 4-oxalocrotonate tautomerase: Anae109_3098.
* 3-Oxoadipyl-CoA => Succinyl-CoA + Acetyl-CoA. Succinyl-CoA + Acetyl-CoA <=> CoA + 3-Oxoadipyl-CoA (R00829, EC 2.3.1.16). Catalysed by acetyl-CoA acyltransferase: Anae109_2876, Anae109_4163.
* 2-Carboxy-2,5-dihydro-5-oxofuran-2-acetate <=> 2-Oxo-2,3-dihydrofuran-5-acetate. 2-Carboxy-2,5-dihydro-5-oxofuran-2-acetate <=> 2-Oxo-2,3-dihydrofuran-5-acetate + CO2 (R03470, EC 4.1.1.44). Catalysed by 4-carboxymuconolactone decarboxylase: Anae109_1693.
* 3-Hydroxypimeloyl-CoA => 3-Oxopimeloyl-CoA. 3-Hydroxypimeloyl-CoA + NAD+ <=> 3-Oxopimeloyl-CoA + NADH + H+ (R05305, EC 1.1.1.35). Catalysed by 3-hydroxyacyl-CoA dehydrogenase / enoyl-CoA hydratase / 3-hydroxybutyryl-CoA epimerase: Anae109_4162; 3-hydroxyacyl-CoA dehydrogenase: Anae109_2877.
* 3-Oxopimeloyl-CoA => Glutaryl-CoA. 3-Oxopimeloyl-CoA + CoA <=> Glutaryl-CoA + Acetyl-CoA (R05586, EC 2.3.1.16). Catalysed by acetyl-CoA acyltransferase: Anae109_2876, Anae109_4163.
* Crotonoyl-CoA => (S)-3-Hydroxybutanoyl-CoA. (S)-3-Hydroxybutanoyl-CoA <=> Crotonoyl-CoA + H2O (R03026, EC 4.2.1.17). Catalysed by 3-hydroxyacyl-CoA dehydrogenase / enoyl-CoA hydratase / 3-hydroxybutyryl-CoA epimerase: Anae109_4162.
* (S)-3-Hydroxybutanoyl-CoA => Acetoacetyl-CoA. (S)-3-Hydroxybutanoyl-CoA + NADP+ <=> Acetoacetyl-CoA + NADPH + H+ (R01976, EC 1.1.1.157). Catalysed by 3-hydroxybutyryl-CoA dehydrogenase: Anae109_2134.
* Acetoacetyl-CoA => Acetyl-CoA. 2 Acetyl-CoA <=> CoA + Acetoacetyl-CoA (R00238, EC 2.3.1.16, 2.3.1.9). Catalysed by acetyl-CoA C-acetyltransferase: Anae109_1504; acetyl-CoA acyltransferase: Anae109_2876, Anae109_4163.
